Organism: Trochodendron aralioides
Source: MapMan bin assignment (PLAZA 5.0)

Genes assigned to this bin (4):
TAR362G0397, TAR626G0345, TAR628G1730, TAR633G1665

MapMan bin: Chromatin organisation > nucleosome remodeling > other chromatin remodeling activities > SSO1653-like group > chromatin remodeling factor (ERCC6)
Identifier: 12.4.8.2.3
Parent bin: Chromatin organisation > nucleosome remodeling > other chromatin remodeling activities > SSO1653-like group
